GMP biosynthesis in Corallococcus terminator

Class: Purine metabolism. Proteins placed by automatic annotation (unreviewed entries).

Sub-pathway: GMP from XMP (L-Gln route)
Step 1 of 1: GMP synthase (glutamine-hydrolyzing) (EC 6.3.5.2). Genes: guaA (D7V88_31735, A0A3A8I045)
  XMP + L-glutamine + ATP + H2O = GMP + L-glutamate + AMP + diphosphate + 2 H(+) [RHEA:11680]
